Organism: Oryctolagus cuniculus. Proteins placed by automatic annotation (unreviewed entries).

Member: heparosan-N-sulfate-glucuronate 5-epimerase (EC 5.1.3.17). Genes: GLCE (G1SIR7)
  [heparosan-N-sulfate](n) = [heparan-N-sulfate](n) [RHEA:20197]
Member: [heparan sulfate]-glucosamine N-sulfotransferase (EC 2.8.2.8). Genes: ENSOCUG00000011515.4 (G1T1F7)
  alpha-D-glucosaminyl-[heparan sulfate](n) + 3'-phosphoadenylyl sulfate = N-sulfo-alpha-D-glucosaminyl-[heparan sulfate](n) + adenosine 3',5'-bisphosphate + 2 H(+) [RHEA:21980]
Other members. Genes: ENSOCUG00000007796.4 (G1STT7), ENSOCUG00000009952.4 (G1SY92), NDST2 (G1T3L8)

Pathway: heparin biosynthesis (glycan metabolism) in Oryctolagus cuniculus.
